A KEGG organism pathway
Organism: Heyndrickxia coagulans 2-6 (Prokaryotes > Bacteria > Bacilli > Heyndrickxia)
Projected from a reference pathway through KEGG orthologs, so not all of it need apply to this organism.

Reaction sequence 1
Step 1: GTP => 2,5-Diamino-6-(5-phospho-D-ribosylamino)pyrimidin-4(3H)-one. GTP + 4 H2O <=> Formate + 2,5-Diamino-6-(5-phospho-D-ribosylamino)pyrimidin-4(3H)-one + 2 Orthophosphate (R00425, EC 3.5.4.25). Catalysed by 3,4-dihydroxy 2-butanone 4-phosphate synthase / GTP cyclohydrolase II: BCO26_2958.
Step 2: 2,5-Diamino-6-(5-phospho-D-ribosylamino)pyrimidin-4(3H)-one => 5-Amino-6-(5'-phosphoribosylamino)uracil. 2,5-Diamino-6-(5-phospho-D-ribosylamino)pyrimidin-4(3H)-one + H2O <=> 5-Amino-6-(5'-phosphoribosylamino)uracil + Ammonia (R03459, EC 3.5.4.26). Catalysed by diaminohydroxyphosphoribosylaminopyrimidine deaminase / 5-amino-6-(5-phosphoribosylamino)uracil reductase: BCO26_2960.
Step 3: 5-Amino-6-(5'-phosphoribosylamino)uracil => 5-Amino-6-(5'-phospho-D-ribitylamino)uracil. 5-Amino-6-(5'-phospho-D-ribitylamino)uracil + NADP+ <=> 5-Amino-6-(5'-phosphoribosylamino)uracil + NADPH + H+ (R03458, EC 1.1.1.193). Catalysed by diaminohydroxyphosphoribosylaminopyrimidine deaminase / 5-amino-6-(5-phosphoribosylamino)uracil reductase: BCO26_2960.
Step 4: 5-Amino-6-(5'-phospho-D-ribitylamino)uracil => 5-Amino-6-(1-D-ribitylamino)uracil. 5-Amino-6-(5'-phospho-D-ribitylamino)uracil + H2O <=> 5-Amino-6-(1-D-ribitylamino)uracil + Orthophosphate (R07280, EC 3.1.3.104). Catalysed by 5-amino-6-(5-phospho-D-ribitylamino)uracil phosphatase: yitU (BCO26_0810).
Step 5: New starting compound: D-Ribulose 5-phosphate => L-3,4-Dihydroxybutan-2-one 4-phosphate. D-Ribulose 5-phosphate <=> L-3,4-Dihydroxybutan-2-one 4-phosphate + Formate (R07281, EC 4.1.99.12). Catalysed by 3,4-dihydroxy 2-butanone 4-phosphate synthase / GTP cyclohydrolase II: BCO26_2958.
Step 6: 5-Amino-6-(1-D-ribitylamino)uracil + L-3,4-Dihydroxybutan-2-one 4-phosphate => 6,7-Dimethyl-8-(D-ribityl)lumazine. 5-Amino-6-(1-D-ribitylamino)uracil + L-3,4-Dihydroxybutan-2-one 4-phosphate <=> 6,7-Dimethyl-8-(D-ribityl)lumazine + 2 H2O + Orthophosphate (R04457, EC 2.5.1.78). Catalysed by 6,7-dimethyl-8-ribityllumazine synthase: ribH (BCO26_2957).
Step 7: 6,7-Dimethyl-8-(D-ribityl)lumazine => Riboflavin. 2 6,7-Dimethyl-8-(D-ribityl)lumazine <=> Riboflavin + 5-Amino-6-(1-D-ribitylamino)uracil (R00066, EC 2.5.1.9). Catalysed by riboflavin synthase: BCO26_2959.
Step 8: Riboflavin => FMN. ATP + Riboflavin <=> ADP + FMN (R00549, EC 2.7.1.26). Catalysed by riboflavin kinase / FMN adenylyltransferase: ribF (BCO26_1182).
Step 9: FMN => FAD. ATP + FMN <=> Diphosphate + FAD (R00161, EC 2.7.7.2). Catalysed by riboflavin kinase / FMN adenylyltransferase: ribF.

Further reactions
FMN => Reduced FMN. Reduced FMN + NADP+ <=> FMN + NADPH + H+ (R05706, EC 1.5.1.38). Catalysed by FMN reductase: BCO26_0591, BCO26_2286, BCO26_2587; FMN reductase (NADPH): BCO26_2495.
Dimethylallyl diphosphate => Dimethylallyl phosphate. Dimethylallyl diphosphate + H2O <=> Dimethylallyl phosphate + Orthophosphate (R12896, EC 3.6.1.-). Catalysed by ADP-ribose diphosphatase: nudF (BCO26_1616).
Prenol => Dimethylallyl phosphate. Prenol + ATP <=> Dimethylallyl phosphate + ADP (R12897, EC 2.7.1.-). Catalysed by hydroxyethylthiazole kinase: BCO26_1382.

Compounds on the reference map, across all species
FAD; GTP; FMN; D-Ribulose 5-phosphate; Dimethylallyl diphosphate; Riboflavin; Ribitol; Reduced riboflavin; 5-Amino-6-(5'-phosphoribosylamino)uracil; 2,5-Diamino-6-(5-phospho-D-ribosylamino)pyrimidin-4(3H)-one; FADH2; Prenol; Lumichrome; Reduced FMN; Dimethylbenzimidazole; 6,7-Dimethyl-8-(D-ribityl)lumazine; 5-Amino-6-(5'-phospho-D-ribitylamino)uracil; 5-Amino-6-(1-D-ribitylamino)uracil; 7-Hydroxy-6-methyl-8-ribityllumazine; L-3,4-Dihydroxybutan-2-one 4-phosphate; 2-Amino-5-formylamino-6-(5-phospho-D-ribosylamino)pyrimidin-4(3H)-one; 2,5-Diamino-6-(5-phospho-D-ribitylamino)pyrimidin-4(3H)-one; Dimethylallyl phosphate; Prenylated FMNH2

The pathway described above: Riboflavin metabolism - Heyndrickxia coagulans 2-6
KEGG pathway bck00740
Class: Metabolism > Metabolism of cofactors and vitamins

Modules complete in this genome
Riboflavin biosynthesis, plants and bacteria, GTP => riboflavin/FMN/FAD (M00125)

Related pathways
Pentose phosphate pathway; Pentose and glucuronate interconversions; Purine metabolism; Porphyrin metabolism; Terpenoid backbone biosynthesis
